Photosynthesis > calvin cycle > ribulose-1,5-bisphosphat carboxylase/oxygenase (RuBisCo) activity > RuBisCo assembly > CPN60 chaperonin heterodimer
Olea europaea, MapMan bin assignment (PLAZA 5.0)

Identifier: 1.2.1.2.1
Parent bin: Photosynthesis > calvin cycle > ribulose-1,5-bisphosphat carboxylase/oxygenase (RuBisCo) activity > RuBisCo assembly
Child terms with annotated genes: Photosynthesis > calvin cycle > ribulose-1,5-bisphosphat carboxylase/oxygenase (RuBisCo) activity > RuBisCo assembly > CPN60 chaperonin heterodimer > subunit alpha (2); Photosynthesis > calvin cycle > ribulose-1,5-bisphosphat carboxylase/oxygenase (RuBisCo) activity > RuBisCo assembly > CPN60 chaperonin heterodimer > subunit beta (2)

Photosynthesis > calvin cycle > ribulose-1,5-bisphosphat carboxylase/oxygenase (RuBisCo) activity > RuBisCo assembly > CPN60 chaperonin heterodimer > subunit alpha (2):
Oeu034804.1, Oeu056297.1

Photosynthesis > calvin cycle > ribulose-1,5-bisphosphat carboxylase/oxygenase (RuBisCo) activity > RuBisCo assembly > CPN60 chaperonin heterodimer > subunit beta (2):
- Oeu054581.1
- Oeu060892.1
